MapMan bin: Protein degradation > 26S proteasome > 20S core protease > alpha-type subunits > alpha type-3 component
Species: Chondrus crispus
Database: MapMan bin assignment (Mercator4 X4, Ensembl Plants 39)
Identifier: 19.2.1.1.3
Parent bin: Protein degradation > 26S proteasome > 20S core protease > alpha-type subunits

Genes assigned to this bin (1):
- CHC_T00008941001 (20S core proteasome subunit alpha 3)
